L-methionine biosynthesis via salvage pathway in Olsenella uli DSM 7084

Class: Amino-acid biosynthesis. Proteins placed by automatic annotation (unreviewed entries).

Sub-pathway: L-methionine from S-methyl-5-thio-alpha-D-ribose 1-phosphate
Step 1 of 6: S-methyl-5-thioribose-1-phosphate isomerase (EC 5.3.1.23). Genes: mtnA (Olsu_1459, E1QWQ7)
  5-(methylsulfanyl)-alpha-D-ribose 1-phosphate = 5-(methylsulfanyl)-D-ribulose 1-phosphate [RHEA:19989]

Not placed at a step:
Other members. Genes: Olsu_1463 (E1QWR1)
